EMBL GEMs Clostridium populeti 743A: Membrane Lipid Metabolism
Organism: Clostridium populeti 743A
44 reactions and 17 genes.
The model file names no subsystems; reactions are grouped by the subsystem or pathway that their identifiers have in BiGG, VMH, KEGG or MetaCyc, so a group may be only a fragment of its pathway.

1. Acetyl-CoA C-acetyltransferase, EC 2.3.1.9
   2 Acetyl-CoA <-> Acetoacetyl-CoA + CoA  (cytosol)
   Genes: WP_092560103.1

2. 3-hydroxyacyl-CoA dehydrogenase (acetoacetyl-CoA), EC 1.1.1.35
   Acetoacetyl-CoA + H+ + NADH <-> (S)-3-Hydroxybutanoyl-CoA + NAD+  (cytosol)
   Genes: WP_092559400.1 or WP_092560101.1

3. 3-hydroxyacyl-CoA dehydratase (3-hydroxybutanoyl-CoA), EC 4.2.1.55
   (S)-3-Hydroxybutanoyl-CoA <-> Crotonoyl-CoA + H2O  (cytosol)
   Genes: WP_092559884.1 or WP_092560102.1

4. Acyl-CoA dehydrogenase (butanoyl-CoA), EC 1.3.99.3
   Butanoyl-CoA + FAD <-> Crotonoyl-CoA + FADH2  (cytosol)
   Genes: WP_092563208.1

5. 3-hydroxyacyl-CoA dehydrogenase (acetoacetyl-CoA), EC 1.1.1.35
   (S)-3-Hydroxybutanoyl-CoA + NAD+ -> Acetoacetyl-CoA + H+ + NADH  (cytosol)
   Genes: WP_092559130.1

6. Acetyl-CoA C-acyltransferase (butanoyl-CoA) (r), EC 2.3.1.9
   Acetyl-CoA + Butanoyl-CoA <-> 3-Oxohexanoyl-CoA + CoA  (cytosol)
   Genes: WP_092560103.1

7. 3-hydroxyacyl-CoA dehydrogenase (3-oxohexanoyl-CoA), EC 1.1.1.35
   3-Oxohexanoyl-CoA + H+ + NADH <-> (S)-3-Hydroxyhexanoyl-CoA + NAD+  (cytosol)
   Genes: WP_092559400.1 or WP_092560101.1

8. 3-hydroxyacyl-CoA dehydratase (3-hydroxyhexanoyl-CoA), EC 4.2.1.74
   (S)-3-Hydroxyhexanoyl-CoA <-> H2O + Trans-Hex-2-enoyl-CoA  (cytosol)
   Genes: WP_092559884.1 or WP_092560102.1

9. Acyl-CoA dehydrogenase (hexanoyl-CoA), EC 1.3.99.3
   FAD + Hexanoyl-CoA (n-C6:0CoA) <-> FADH2 + Trans-Hex-2-enoyl-CoA  (cytosol)
   Genes: WP_092563208.1

10. 3-hydroxyacyl-CoA dehydrogenase (3-oxohexanoyl-CoA), EC 1.1.1.35
   (S)-3-Hydroxyhexanoyl-CoA + NAD+ -> 3-Oxohexanoyl-CoA + H+ + NADH  (cytosol)
   Genes: WP_092559130.1

11. Acetyl-CoA carboxylase, EC 6.4.1.2
   Acetyl-CoA + ATP + Bicarbonate -> ADP + H+ + Malonyl-CoA + Phosphate  (cytosol)

12. Malonyl-CoA-ACP transacylase, EC 2.3.1.86
   Acyl carrier protein + Malonyl-CoA <-> CoA + Malonyl-[acyl-carrier protein]  (cytosol)
   Genes: WP_092559747.1 or WP_092559877.1 or WP_092562890.1 or (WP_092559747.1 and WP_092562887.1) or (WP_092561374.1 and WP_092562890.1)

13. Beta-ketoacyl-ACP synthase, EC 2.3.1.86
   Acetyl-ACP + H+ + Malonyl-[acyl-carrier protein] -> Acyl carrier protein + Acetoacetyl-ACP + CO2  (cytosol)
   Genes: WP_092558852.1 or WP_092559888.1 or WP_092562884.1 or WP_092562896.1

14. Acetyl-CoA ACP transacylase, EC 2.3.1.86
   Acyl carrier protein + Acetyl-CoA <-> Acetyl-ACP + CoA  (cytosol)
   Genes: WP_092558852.1 or WP_092559888.1 or WP_092562884.1 or (WP_092561374.1 and WP_092562884.1)

15. Beta-ketoacyl-ACP synthase (2), EC 2.3.1.180
   Acetyl-CoA + H+ + Malonyl-[acyl-carrier protein] -> Acetoacetyl-ACP + CO2 + CoA  (cytosol)
   Genes: WP_092558852.1 or WP_092559888.1 or WP_092562884.1

16. 3-hydroxy-myristoyl-ACP synthesis
   Dodecanoyl-ACP (n-C12:0ACP) + 2 H+ + Malonyl-[acyl-carrier protein] + NADPH -> (R)-3-Hydroxytetradecanoyl-[acyl-carrier protein] + Acyl carrier protein + CO2 + NADP+  (cytosol)
   Genes: WP_092558849.1 and WP_092559888.1

17. Malonyl-ACP decarboxylase, EC 4.1.1.87
   H+ + Malonyl-[acyl-carrier protein] -> Acetyl-ACP + CO2  (cytosol)
   Genes: WP_092558852.1 or WP_092559888.1 or WP_092562884.1 or WP_092562896.1

18. Acyl-CoA dehydrogenase (octanoyl-CoA), EC 1.3.99.3
   FAD + Octanoyl-CoA (n-C8:0CoA) <-> FADH2 + Trans-Oct-2-enoyl-CoA  (cytosol)
   Genes: WP_092563208.1

19. 3-hydroxyacyl-CoA dehydratase (3-hydroxyoctanoyl-CoA), EC 4.2.1.74
   (S)-3-Hydroxyoctanoyl-CoA <-> H2O + Trans-Oct-2-enoyl-CoA  (cytosol)
   Genes: WP_092559884.1 or WP_092560102.1

20. Acyl-CoA dehydrogenase (decanoyl-CoA), EC 1.3.99.3
   Decanoyl-CoA (n-C10:0CoA) + FAD <-> Trans-Dec-2-enoyl-CoA + FADH2  (cytosol)
   Genes: WP_092563208.1

21. 3-hydroxyacyl-CoA dehydratase (3-hydroxydecanoyl-CoA), EC 4.2.1.74
   (S)-3-Hydroxydecanoyl-CoA <-> Trans-Dec-2-enoyl-CoA + H2O  (cytosol)
   Genes: WP_092559884.1 or WP_092560102.1

22. Acyl-CoA dehydrogenase (dodecanoyl-CoA), EC 1.3.99.3
   Dodecanoyl-CoA (n-C12:0CoA) + FAD -> Trans-Dodec-2-enoyl-CoA + FADH2  (cytosol)
   Genes: WP_092563208.1

23. 3-hydroxyacyl-CoA dehydratase (3-hydroxydodecanoyl-CoA), EC 4.2.1.74
   (S)-3-Hydroxydodecanoyl-CoA <-> Trans-Dodec-2-enoyl-CoA + H2O  (cytosol)
   Genes: WP_092559884.1 or WP_092560102.1

24. Acyl-CoA dehydrogenase (tetradecanoyl-CoA), EC 1.3.99.3
   FAD + Tetradecanoyl-CoA (n-C14:0CoA) <-> FADH2 + Trans-Tetradec-2-enoyl-CoA  (cytosol)
   Genes: WP_092563208.1

25. 3-cis-2-trans-enoyl-CoA isomerase, EC 5.3.3.8
   Tetradecenoyl-CoA (n-C14:1CoA) <-> Trans-Tetradec-2-enoyl-CoA  (cytosol)
   Genes: WP_092559130.1 or WP_092559884.1 or WP_092560102.1

26. 3-hydroxyacyl-CoA dehydratase (3-hydroxytetradecanoyl-CoA), EC 4.2.1.74
   (S)-3-Hydroxytetradecanoyl-CoA <-> H2O + Trans-Tetradec-2-enoyl-CoA  (cytosol)
   Genes: WP_092559884.1 or WP_092560102.1

27. Acyl-CoA dehydrogenase (hexadecanoyl-CoA), EC 1.3.99.3
   FAD + Palmitoyl-CoA (n-C16:0CoA) <-> FADH2 + Trans-Hexadec-2-enoyl-CoA  (cytosol)
   Genes: WP_092563208.1

28. 3-cis-2-trans-enoyl-CoA isomerase, EC 5.3.3.8
   Hexadecenoyl-CoA (n-C16:1CoA) <-> Trans-Hexadec-2-enoyl-CoA  (cytosol)
   Genes: WP_092559130.1 or WP_092559884.1 or WP_092560102.1

29. 3-hydroxyacyl-CoA dehydratase (3-hydroxyhexadecanoyl-CoA), EC 4.2.1.74
   (S)-3-Hydroxyhexadecanoyl-CoA <-> H2O + Trans-Hexadec-2-enoyl-CoA  (cytosol)
   Genes: WP_092559884.1 or WP_092560102.1

30. Acyl-CoA dehydrogenase (octadecanoyl-CoA)
   FAD + Stearoyl-CoA (n-C18:0CoA) <-> FADH2 + Trans-Octadec-2-enoyl-CoA  (cytosol)
   Genes: WP_092563208.1

31. 3-cis-2-trans-enoyl-CoA isomerase, EC 5.3.3.8
   Octadecenoyl-CoA (n-C18:1CoA) <-> Trans-Octadec-2-enoyl-CoA  (cytosol)
   Genes: WP_092559130.1 or WP_092559884.1 or WP_092560102.1

32. 3-hydroxyacyl-CoA dehydratase (3-hydroxyoctadecanoyl-CoA), EC 4.2.1.134
   (S)-3-Hydroxyoctadecanoyl-CoA <-> H2O + Trans-Octadec-2-enoyl-CoA  (cytosol)
   Genes: WP_092559884.1 or WP_092560102.1

33. 3-hydroxyacyl-CoA dehydrogenase (3-oxooctanoyl-CoA), EC 1.1.1.35
   3-Oxooctanoyl-CoA + H+ + NADH <-> (S)-3-Hydroxyoctanoyl-CoA + NAD+  (cytosol)
   Genes: WP_092559400.1 or WP_092560101.1

34. 3-hydroxyacyl-CoA dehydrogenase (3-oxooctanoyl-CoA), EC 1.1.1.35
   (S)-3-Hydroxyoctanoyl-CoA + NAD+ -> 3-Oxooctanoyl-CoA + H+ + NADH  (cytosol)
   Genes: WP_092559130.1

35. 3-hydroxyacyl-CoA dehydrogenase (3-oxodecanoyl-CoA), EC 1.1.1.35
   3-Oxodecanoyl-CoA + H+ + NADH <-> (S)-3-Hydroxydecanoyl-CoA + NAD+  (cytosol)
   Genes: WP_092559400.1 or WP_092560101.1

36. 3-hydroxyacyl-CoA dehydrogenase (3-oxodecanoyl-CoA), EC 1.1.1.35
   (S)-3-Hydroxydecanoyl-CoA + NAD+ -> 3-Oxodecanoyl-CoA + H+ + NADH  (cytosol)
   Genes: WP_092559130.1

37. 3-hydroxyacyl-CoA dehydrogenase (3-oxododecanoyl-CoA), EC 1.1.1.35
   3-Oxododecanoyl-CoA + H+ + NADH <-> (S)-3-Hydroxydodecanoyl-CoA + NAD+  (cytosol)
   Genes: WP_092559400.1 or WP_092560101.1

38. 3-hydroxyacyl-CoA dehydrogenase (3-oxododecanoyl-CoA), EC 1.1.1.35
   (S)-3-Hydroxydodecanoyl-CoA + NAD+ -> 3-Oxododecanoyl-CoA + H+ + NADH  (cytosol)
   Genes: WP_092559130.1

39. 3-hydroxyacyl-CoA dehydrogenase (3-oxotetradecanoyl-CoA), EC 1.1.1.35
   3-Oxotetradecanoyl-CoA + H+ + NADH <-> (S)-3-Hydroxytetradecanoyl-CoA + NAD+  (cytosol)
   Genes: WP_092559400.1 or WP_092560101.1

40. 3-hydroxyacyl-CoA dehydrogenase (3-oxotetradecanoyl-CoA), EC 1.1.1.35
   (S)-3-Hydroxytetradecanoyl-CoA + NAD+ -> 3-Oxotetradecanoyl-CoA + H+ + NADH  (cytosol)
   Genes: WP_092559130.1

41. 3-hydroxyacyl-CoA dehydrogenase (3-oxohexadecanoyl-CoA), EC 1.1.1.35
   3-Oxohexadecanoyl-CoA + H+ + NADH <-> (S)-3-Hydroxyhexadecanoyl-CoA + NAD+  (cytosol)
   Genes: WP_092559400.1 or WP_092560101.1

42. 3-hydroxyacyl-CoA dehydrogenase (3-oxohexadecanoyl-CoA), EC 1.1.1.35
   (S)-3-Hydroxyhexadecanoyl-CoA + NAD+ -> 3-Oxohexadecanoyl-CoA + H+ + NADH  (cytosol)
   Genes: WP_092559130.1

43. 3-hydroxyacyl-CoA dehydrogenase (3-oxooctadecanoyl-CoA), peroxisomal, EC 1.1.1.35
   3-Oxooctadecanoyl-CoA + H+ + NADH <-> (S)-3-Hydroxyoctadecanoyl-CoA + NAD+  (cytosol)
   Genes: WP_092559400.1 or WP_092560101.1

44. 3-hydroxyacyl-CoA dehydrogenase (3-oxooctadecanoyl-CoA), EC 1.1.1.35
   (S)-3-Hydroxyoctadecanoyl-CoA + NAD+ -> 3-Oxooctadecanoyl-CoA + H+ + NADH  (cytosol)
   Genes: WP_092559130.1

Genes: WP_092560103.1, WP_092563208.1, WP_092558852.1, WP_092559888.1, WP_092562884.1, WP_092561374.1, WP_092559130.1, WP_092559884.1, WP_092560102.1, WP_092559400.1, WP_092560101.1, WP_092562896.1, WP_092558849.1, WP_092559747.1, WP_092559877.1, WP_092562890.1, WP_092562887.1